Ca-dependent events

Organism: Xenopus tropicalis
Source: Reactome R-XTR-111996

Inferred computationally, by protein orthology, from the curated human pathway; names of forms and residue numbers follow that pathway's proteins.

Evidence (PubMed): 17697045, 11162741, 16076488, 18083096

Parent pathway: PLC beta mediated events
Sub-pathways:
- phospho-PLA2 pathway
- CaM pathway

Members (sub-pathways included) (19): adcy1, adcy4, adcy5, adcy6, adcy7, adcy8, dnajc27, grk3, mapk1, pde1a, pde1b, pla2g4a, prkaca, prkar1a, prkar1b, prkar2a, prkar2b, prkcd, prkcg